Protoheme biosynthesis in Hirondellea gigas

Class: Porphyrin-containing compound metabolism. Proteins placed by automatic annotation (unreviewed entries).

Sub-pathway: protoheme from protoporphyrin-IX
Step 1 of 1: protoporphyrin ferrochelatase (EC 4.98.1.1). Genes: A0A2P2I2L6, A0A6A7FUH7
  heme b + 2 H(+) = protoporphyrin IX + Fe(2+) [RHEA:22584]
